L-alanine degradation via dehydrogenase pathway in Mycobacterium syngnathidarum

Class: Amino-acid degradation. Proteins placed by automatic annotation (unreviewed entries).

Sub-pathway: NH(3) and pyruvate from L-alanine
Step 1 of 1: alanine dehydrogenase (EC 1.4.1.1). Genes: BKG61_06055 (A0A1S1KF95)
  L-alanine + NAD(+) + H2O = pyruvate + NH4(+) + NADH + H(+) [RHEA:18405]
